# Nitrogen metabolism - Oryzias melastigma (Indian medaka)
KEGG pathway oml00910
Organism: Oryzias melastigma (Indian medaka) (Eukaryotes > Animals > Fishes > other Teleostei)
The steps and any description are KEGG's general ones. This genome's genes are matched to them by orthology.
Class: Metabolism > Energy metabolism

[Reactions]
Ammonia => Carbamoyl phosphate. 2 ATP + Ammonia + CO2 + H2O <=> 2 ADP + Orthophosphate + Carbamoyl phosphate (R00149, EC 6.3.4.16). Catalysed by carbamoyl-phosphate synthase (ammonia): cps1 (112155538).
Ammonia => L-Glutamine. ATP + L-Glutamate + Ammonia <=> ADP + Orthophosphate + L-Glutamine (R00253, EC 6.3.1.2). Catalysed by glutamine synthetase: glulc (112136193), 112138574, glula (112147287).
L-Glutamate <=> Ammonia. L-Glutamate + NAD+ + H2O <=> 2-Oxoglutarate + Ammonia + NADH + H+ (R00243, EC 1.4.1.3). Catalysed by glutamate dehydrogenase (NAD(P)+): glud1b (112154625).
L-Glutamate <=> Ammonia. L-Glutamate + NADP+ + H2O <=> 2-Oxoglutarate + Ammonia + NADPH + H+ (R00248, EC 1.4.1.3). Catalysed by glutamate dehydrogenase (NAD(P)+): glud1b.
CO2 => HCO3-. HCO3- + H+ <=> CO2 + H2O (R10092, EC 4.2.1.1). Catalysed by carbonic anhydrase: 112140765, ca14 (112143928), ca8 (112147294), ca12 (112151800), ca5a (112152167), ca6 (112159733), ca7 (112160864), car15 (112163086); carbonic anhydrase 2: cahz (112147241), 112151462; carbonic anhydrase 4: ca4a (112142381), 112142946, 112153947, ca15b (112154357).
